MapMan bin: Vesicle trafficking > post-Golgi trafficking > vesicle tethering > RAB5-RAB7-dependent pathway > RAB5 canonical effector (EREX)
Species: Cucumis sativus L.
Database: MapMan bin assignment (PLAZA 5.0)
Identifier: 22.3.4.5.3
Parent bin: Vesicle trafficking > post-Golgi trafficking > vesicle tethering > RAB5-RAB7-dependent pathway

Genes assigned to this bin (2):
- CsaV3_3G046310
- CsaV3_7G032310
